# Glutathione metabolism - Cetorhinus maximus (basking shark)
KEGG pathway cmam00480
Organism: Cetorhinus maximus (basking shark)
Projected from a reference pathway through KEGG orthologs, so not all of it need apply to this organism.
Only part of this genome's gene assignments is listed here.
Class: Metabolism > Metabolism of other amino acids

Reactions:
  L-Glutamate => gamma-L-Glutamyl-L-cysteine. ATP + L-Glutamate + L-Cysteine <=> ADP + Orthophosphate + gamma-L-Glutamyl-L-cysteine (R00894, EC 6.3.2.2). Catalysed by glutamate---cysteine ligase catalytic subunit: gclc (144680678).
  5-Oxoproline => L-Glutamate. ATP + 5-Oxoproline + 2 H2O <=> ADP + Orthophosphate + L-Glutamate (R00251, EC 3.5.2.9). Catalysed by 5-oxoprolinase (ATP-hydrolysing): oplah (144675188).
  Glutathione => Glutathione disulfide. Hydrogen peroxide + 2 Glutathione <=> Glutathione disulfide + 2 H2O (R00274, EC 1.11.1.9). Catalysed by glutathione peroxidase: gpx2 (144693343).
  Glutathione <=> Cys-Gly + 5-Oxoproline (R11861, EC 4.3.2.7). Catalysed by glutathione-specific gamma-glutamylcyclotransferase: chac2 (144689688).
  Glutathione => Glutathione disulfide. 2 Glutathione + ROOH <=> Glutathione disulfide + H2O + ROH (R12578, EC 1.11.1.27). Catalysed by peroxiredoxin 6: prdx6 (144692569).
  Tryparedoxin => Tryparedoxin disulfide. 2'-Deoxyribonucleoside diphosphate + Tryparedoxin disulfide + H2O <=> Ribonucleoside diphosphate + Tryparedoxin (R08363, EC 1.17.4.1). Catalysed by ribonucleoside-diphosphate reductase subunit M2: rrm2 (144680533), LOC144695400 (144695400).
  Trypanothione => Trypanothione disulfide. 2'-Deoxyribonucleoside diphosphate + Trypanothione disulfide + H2O <=> Ribonucleoside diphosphate + Trypanothione (R08364, EC 1.17.4.1). Catalysed by ribonucleoside-diphosphate reductase subunit M2: rrm2, LOC144695400.
  NADP+ => NADPH. 6-Phospho-D-gluconate + NADP+ <=> D-Ribulose 5-phosphate + CO2 + NADPH + H+ (R01528, EC 1.1.1.44). Catalysed by 6-phosphogluconate dehydrogenase: pgd (144690365).
